Tricarboxylic acid cycle in Neohortaea acidophila

Class: Carbohydrate metabolism. Proteins placed by automatic annotation (unreviewed entries).

Sub-pathway: succinate from succinyl-CoA (ligase route)
Step 1 of 1: succinate--CoA ligase (ADP-forming) (EC 6.2.1.5). Genes: BDY17DRAFT_302305 (A0A6A6PM48), BDY17DRAFT_316341 (A0A6A6PXL7), BDY17DRAFT_320488 (A0A6A6Q7G2)
  succinate + ATP + CoA = succinyl-CoA + ADP + phosphate [RHEA:17661]

Sub-pathway: fumarate from succinate (eukaryal route)
Step 1 of 1: succinate dehydrogenase (EC 1.3.5.1). Genes: BDY17DRAFT_191725 (A0A6A6PMA0), BDY17DRAFT_302248 (A0A6A6PN65), BDY17DRAFT_315701 (A0A6A6PYZ3)
  a quinone + succinate = fumarate + a quinol [RHEA:40523]

Not placed at a step:
Other members. Genes: BDY17DRAFT_199303 (A0A6A6PLC4)
